# Cell wall organisation > lignin > monolignol biosynthesis > caffeoyl shikimate esterase (CSE)

Organism: Solanum lycopersicum
Source: MapMan bin assignment (PLAZA 5.0)

Genes assigned to this bin (1):
- LOC101254287 (caffeoylshikimate esterase)

Identifier: 21.6.1.3
Parent bin: Cell wall organisation > lignin > monolignol biosynthesis
